Regulon: Araip.W5573 targets
Species: Arachis ipaensis
Database: PlantRegMap
Method: promoter scan with the factor's binding motif, no further support

Genes with the motif in their promoter (129):
Araip.00G1J, Araip.0178A, Araip.0B1IX, Araip.0BN4Y, Araip.0XM2P, Araip.1T581, Araip.275XA, Araip.33M55, Araip.37BUF, Araip.3B9Y6, Araip.45013, Araip.46HFM, Araip.50DA0, Araip.54USS, Araip.59DBM, Araip.5HW0A, Araip.605PA, Araip.60FQH, Araip.62QZC, Araip.6GF41, Araip.7IH30, Araip.7V9MI, Araip.7Z8D2, Araip.8052H, Araip.80AU0,
Araip.86VQJ, Araip.88EKE, Araip.8A7UA, Araip.8H742, Araip.8LT3N, Araip.99485, Araip.9F97P, Araip.9QG6H, Araip.9X9AL, Araip.B3PL0, Araip.B522D, Araip.BGP1E, Araip.C1WRG, Araip.CP9VM, Araip.CWA2P, Araip.D2M95, Araip.D4SGT, Araip.D9WG2, Araip.DC6MT, Araip.E1QAQ, Araip.E3Z66, Araip.E43D4, Araip.E454H, Araip.E5TT0, Araip.E7SSG,
Araip.EQU5M, Araip.ET1JZ, Araip.FGT8M, Araip.FKC52, Araip.G29JE, Araip.G61N8, Araip.GPR82, Araip.H279I, Araip.H2915, Araip.H2FD8, Araip.H71JU, Araip.H9461, Araip.HI7F2, Araip.I87F1, Araip.IHM6Q, Araip.J8BGM, Araip.JH5WH, Araip.JX92W, Araip.K6XHR, Araip.K8LVP, Araip.L270U, Araip.L69HC, Araip.LD88I, Araip.LM0M5, Araip.LP6LF,
Araip.LZA2Y, Araip.N0K65, Araip.N2UDW, Araip.N3NWL, Araip.N3T4L, Araip.N4E42, Araip.NHQ55, Araip.NQ836, Araip.P83L1, Araip.PC1NJ, Araip.PD4Q4, Araip.Q1JVF, Araip.Q2RZ8, Araip.QK072, Araip.QP9W2, Araip.R2HPU, Araip.RBV9P, Araip.RC7F8, Araip.RE4FF, Araip.RV7I5, Araip.RYG08, Araip.S13N3, Araip.S526H, Araip.SJK5G, Araip.SJM7K,
Araip.T2824, Araip.T8Y5K, Araip.TK5D4, Araip.U5FXW, Araip.UJ50A, Araip.UVY0A, Araip.UY1TJ, Araip.V3YMP, Araip.V5L9U, Araip.VF6IF, Araip.VQ20I, Araip.VUT3K, Araip.W1Y00, Araip.W7MPN, Araip.WD45U, Araip.WI1Q6, Araip.WTE4J, Araip.X2J58, Araip.X4UBD, Araip.X9WDA, Araip.XR4EF, Araip.Y2UYT, Araip.YBA9X, Araip.YJY2F, Araip.YZ20X,
Araip.Z0IM2, Araip.Z4GH4, Araip.Z80MH, Araip.ZJW3N
